Translation factors in Amylolactobacillus amylophilus DSM 20533 JCM 1125

Genome GCF_001936335.1 (Bacilli); 11 of 21 orthologous groups present.

- TufA, Translation elongation factor EF-Tu, a GTPase (COG0050): LA20533_RS07725 (WP_054745160.1, 396 aa)
- Pth, Peptidyl-tRNA hydrolase (COG0193; EC 3.1.1.29): LA20533_RS02570 (WP_054746337.1, 185 aa)
- PrfA, Protein chain release factor RF1 (COG0216): LA20533_RS07290 (WP_054745274.1, 360 aa)
- Efp, Translation elongation factor P (EF-P)/translation initiation factor 5A (eIF-5A) (COG0231): LA20533_RS00765 (WP_054744855.1, 187 aa)
- Tsf, Translation elongation factor EF-Ts (COG0264): LA20533_RS00465 (WP_056946274.1, 291 aa)
- InfC, Translation initiation factor IF-3 (COG0290): LA20533_RS01030 (WP_075362769.1, 171 aa)
- InfA, Translation initiation factor IF-1 (COG0361): LA20533_RS02355 (WP_054745365.1, 72 aa)
- FusA, Translation elongation factor EF-G, a GTPase (COG0480): LA20533_RS02480 (WP_056946621.1, 699 aa), LA20533_RS05560 (WP_000691737.1, 639 aa)
- InfB, Translation initiation factor IF-2, a GTPase (COG0532): LA20533_RS00355 (WP_056946250.1, 873 aa)
- PrfB, Protein chain release factor PrfB (COG1186): LA20533_RS06630 (WP_169787587.1, 371 aa)
- PrfC, Peptide chain release factor RF-3 (COG4108): LA20533_RS06415 (WP_141322554.1, 526 aa)
Not found in this genome: SUI1 (COG0023), SUI2 (COG1093), GCD2 (COG1184), eRF1 (COG1503), GCD7 (COG1601), TIF6 (COG1976), EFB1 (COG2092), SelB (COG3276), TEF1 (COG5256), GCD11 (COG5257)
